# RNA processing > pre-mRNA splicing > U6-associated LSm accessory ribonucleoprotein complex

Organism: Tarenaya hassleriana
Source: MapMan bin assignment (PLAZA 5.0)

RNA processing > pre-mRNA splicing > U6-associated LSm accessory ribonucleoprotein complex > component LSm1 (1):
- THA.LOC104822662

RNA processing > pre-mRNA splicing > U6-associated LSm accessory ribonucleoprotein complex > component LSm2 (1):
THA.LOC104801217

RNA processing > pre-mRNA splicing > U6-associated LSm accessory ribonucleoprotein complex > component LSm3 (2):
THA.LOC104812039, THA.LOC104813712

RNA processing > pre-mRNA splicing > U6-associated LSm accessory ribonucleoprotein complex > component LSm4 (2):
THA.LOC104818719, THA.LOC104821724

RNA processing > pre-mRNA splicing > U6-associated LSm accessory ribonucleoprotein complex > component LSm5 (2):
- THA.LOC104827350
- THA.LOC104818942

RNA processing > pre-mRNA splicing > U6-associated LSm accessory ribonucleoprotein complex > component LSm6 (2):
- THA.LOC104802338
- THA.LOC104805002

RNA processing > pre-mRNA splicing > U6-associated LSm accessory ribonucleoprotein complex > component LSm7 (1):
- THA.LOC104809874

RNA processing > pre-mRNA splicing > U6-associated LSm accessory ribonucleoprotein complex > component LSm8 (2):
- THA.LOC104822183
- THA.LOC104805669

Identifier: 16.2.3
Parent bin: RNA processing > pre-mRNA splicing
Child terms with annotated genes: RNA processing > pre-mRNA splicing > U6-associated LSm accessory ribonucleoprotein complex > component LSm1 (1); RNA processing > pre-mRNA splicing > U6-associated LSm accessory ribonucleoprotein complex > component LSm2 (1); RNA processing > pre-mRNA splicing > U6-associated LSm accessory ribonucleoprotein complex > component LSm3 (2); RNA processing > pre-mRNA splicing > U6-associated LSm accessory ribonucleoprotein complex > component LSm4 (2); RNA processing > pre-mRNA splicing > U6-associated LSm accessory ribonucleoprotein complex > component LSm5 (2); RNA processing > pre-mRNA splicing > U6-associated LSm accessory ribonucleoprotein complex > component LSm6 (2); RNA processing > pre-mRNA splicing > U6-associated LSm accessory ribonucleoprotein complex > component LSm7 (1); RNA processing > pre-mRNA splicing > U6-associated LSm accessory ribonucleoprotein complex > component LSm8 (2)
